Clusters of the STRING functional association network
Organism: Brachypodium distachyon

Mixed, incl. Protein of unknown function DUF3754, and Uncharacterized conserved protein (DUF2358): LOC100831614, LOC100838675, A0A0Q3J320, I1HUH0_BRADI, I1HUU0_BRADI
Mostly uncharacterized, incl. Basic helix-loop-helix leucine zipper transcription factor, and At5g01610-like superfamily: LOC100825322, LOC100828401, LOC104582040, LOC100827312, LOC100832836, LOC100827469, A0A0Q3JP48, A0A0Q3PNC3, A0A2K2D0N2, I1GLG3_BRADI, I1GMV2_BRADI, I1GNQ0_BRADI, I1GPE3_BRADI, I1GQC3_BRADI, I1GT03_BRADI, I1GTJ5_BRADI, I1GTL1_BRADI, I1GX43_BRADI, I1H8X5_BRADI, I1HDS9_BRADI, I1HFX6_BRADI, I1HJ67_BRADI, I1HLI7_BRADI, I1I633_BRADI, I1I6U6_BRADI, I1I907_BRADI, I1IBG1_BRADI, I1ID17_BRADI, I1IE59_BRADI, I1IEL9_BRADI, I1IEW3_BRADI, I1INF2_BRADI, I1IPP2_BRADI, I1IRH9_BRADI, I1ITE5_BRADI, I1IXW0_BRADI, I1J0X2_BRADI, I1J3H9_BRADI, I1J3J0_BRADI
Mostly uncharacterized, incl. Basic helix-loop-helix leucine zipper transcription factor, and Homeodomain, ZF-HD class: LOC100825322, LOC100828401, LOC100827312, LOC100832836, LOC100827469, A0A0Q3JP48, A0A0Q3PNC3, A0A2K2D0N2, I1GLG3_BRADI, I1GMV2_BRADI, I1GPE3_BRADI, I1GQC3_BRADI, I1GT03_BRADI, I1GTJ5_BRADI, I1GTL1_BRADI, I1H8X5_BRADI, I1HDS9_BRADI, I1HFX6_BRADI, I1HJ67_BRADI, I1I6U6_BRADI, I1I907_BRADI, I1IBG1_BRADI, I1ID17_BRADI, I1IE59_BRADI, I1IEL9_BRADI, I1INF2_BRADI, I1IPP2_BRADI, I1IRH9_BRADI, I1ITE5_BRADI, I1IXW0_BRADI, I1J0X2_BRADI, I1J3H9_BRADI, I1J3J0_BRADI
Mostly uncharacterized, incl. Basic helix-loop-helix leucine zipper transcription factor, and Homeodomain, ZF-HD class: LOC100825322, LOC100828401, LOC100832836, A0A0Q3PNC3, A0A2K2D0N2, I1GLG3_BRADI, I1GMV2_BRADI, I1GPE3_BRADI, I1GQC3_BRADI, I1GT03_BRADI, I1GTJ5_BRADI, I1GTL1_BRADI, I1H8X5_BRADI, I1HDS9_BRADI, I1HFX6_BRADI, I1HJ67_BRADI, I1I6U6_BRADI, I1I907_BRADI, I1IBG1_BRADI, I1ID17_BRADI, I1IE59_BRADI, I1IEL9_BRADI, I1INF2_BRADI, I1IPP2_BRADI, I1IRH9_BRADI, I1IXW0_BRADI, I1J3H9_BRADI, I1J3J0_BRADI
Mixed, incl. Homeodomain, ZF-HD class, and AT-hook motif nuclear-localized protein: LOC100825322, LOC100832836, A0A0Q3PNC3, A0A2K2D0N2, I1GLG3_BRADI, I1GPE3_BRADI, I1GQC3_BRADI, I1GTJ5_BRADI, I1GTL1_BRADI, I1H8X5_BRADI, I1HFX6_BRADI, I1HJ67_BRADI, I1I6U6_BRADI, I1ID17_BRADI, I1IE59_BRADI, I1IPP2_BRADI, I1IRH9_BRADI, I1IXW0_BRADI, I1J3H9_BRADI, I1J3J0_BRADI
Mixed, incl. AT-hook motif nuclear-localized protein, and Tetratricopeptide repeat: LOC100825322, A0A0Q3PNC3, I1GLG3_BRADI, I1GQC3_BRADI, I1GTJ5_BRADI, I1GTL1_BRADI, I1HFX6_BRADI, I1HJ67_BRADI, I1ID17_BRADI, I1IE59_BRADI, I1IPP2_BRADI, I1J3J0_BRADI
Mixed, incl. Tetratricopeptide repeat, and Negative regulation of defense response to bacterium: LOC100825322, A0A0Q3PNC3, I1GLG3_BRADI, I1GTL1_BRADI, I1HFX6_BRADI, I1ID17_BRADI
Mixed, incl. Regulation of asymmetric cell division, and Homeodomain, ZF-HD class: A0A2K2D0N2, I1GPE3_BRADI, I1H8X5_BRADI, I1I6U6_BRADI, I1IXW0_BRADI, I1J3H9_BRADI
Mostly uncharacterized, incl. Mitochondrial ribosome, and Ribosomal protein MRP10, mitochondrial: LOC100824046, LOC106866894, LOC100829844, A0A0Q3FTV7, LOC100838086, LOC100840582, A0A0Q3HWY7, LOC100826749, A0A0Q3K4B2, A0A2K2CHA8, LOC100832713, A0A2K2CKR2, A0A2K2CNB7, A0A2K2CYA5, A0A2K2DSB5, I1GKR4_BRADI, I1GPD6_BRADI, I1GPD8_BRADI, I1GRD6_BRADI, I1GSK1_BRADI, I1GUE9_BRADI, I1H166_BRADI, I1H6X5_BRADI, I1HET5_BRADI, I1HMC8_BRADI, I1HMM0_BRADI, I1HSJ5_BRADI, I1HU82_BRADI, I1HZK0_BRADI, I1I0A5_BRADI, I1I4M2_BRADI, I1I608_BRADI, I1I6K2_BRADI, I1I811_BRADI, I1I9Q3_BRADI, I1IFE5_BRADI, I1IIG5_BRADI, I1IIG8_BRADI, I1INT3_BRADI, I1IS36_BRADI, I1IUF8_BRADI, I1IWG2_BRADI
Mixed, incl. Calmodulin binding protein, central domain, and Regulation of gibberellic acid mediated signaling pathway: LOC100828401, I1GMV2_BRADI, I1GT03_BRADI, I1HDS9_BRADI, I1INF2_BRADI
Mixed, incl. Zinc finger protein GIS3/ZFP5/ZFP6, and Nucleoporin Nup186/Nup192/Nup205: LOC100827312, LOC100827469, A0A0Q3JP48, I1ITE5_BRADI, I1J0X2_BRADI
Mostly uncharacterized, incl. Mitochondrial ribosome, and Ribosomal protein MRP10, mitochondrial: LOC100824046, LOC106866894, LOC100829844, A0A0Q3FTV7, LOC100838086, LOC100840582, A0A0Q3HWY7, LOC100826749, A0A0Q3K4B2, A0A2K2CKR2, A0A2K2DSB5, I1GKR4_BRADI, I1GPD6_BRADI, I1GPD8_BRADI, I1GRD6_BRADI, I1GSK1_BRADI, I1GUE9_BRADI, I1H166_BRADI, I1H6X5_BRADI, I1HET5_BRADI, I1HMC8_BRADI, I1HMM0_BRADI, I1HSJ5_BRADI, I1HU82_BRADI, I1HZK0_BRADI, I1I4M2_BRADI, I1I608_BRADI, I1I6K2_BRADI, I1I811_BRADI, I1I9Q3_BRADI, I1IFE5_BRADI, I1IIG5_BRADI, I1IIG8_BRADI, I1INT3_BRADI, I1IS36_BRADI, I1IUF8_BRADI, I1IWG2_BRADI
Mixed, incl. ZNF706/At2g23090 superfamily, and Zinc finger protein GIS/GIS2/ZFP8: LOC100821186, I1H4I8_BRADI, I1H761_BRADI, I1IBF9_BRADI, I1IEN0_BRADI
Carbohydrate-binding X8 domain-containing protein, plant, and Plant non-specific lipid-transfer protein/Par allergen: LOC100825112, A0A2K2DU43, LOC100842687, I1GQT0_BRADI, I1HC81_BRADI
Mixed, incl. Mitochondrial ribosome, and Ribosomal protein MRP10, mitochondrial: LOC100824046, LOC106866894, LOC100829844, A0A0Q3FTV7, LOC100840582, LOC100826749, A0A0Q3K4B2, I1GKR4_BRADI, I1GPD6_BRADI, I1GPD8_BRADI, I1GRD6_BRADI, I1GSK1_BRADI, I1GUE9_BRADI, I1H166_BRADI, I1H6X5_BRADI, I1HET5_BRADI, I1HMC8_BRADI, I1HMM0_BRADI, I1HSJ5_BRADI, I1HU82_BRADI, I1HZK0_BRADI, I1I4M2_BRADI, I1I608_BRADI, I1I6K2_BRADI, I1I9Q3_BRADI, I1IFE5_BRADI, I1IIG5_BRADI, I1IIG8_BRADI, I1INT3_BRADI, I1IS36_BRADI, I1IUF8_BRADI, I1IWG2_BRADI
Ethylene insensitive 3, and Leucine-rich repeat - CC (cysteine-containing) subfamily: LOC100831169, LOC100839719, LOC100840669, LOC100843739, A0A0Q3J920, C3SAA8_BRADI, I1H5Z2_BRADI, I1HYG9_BRADI, I1I8G1_BRADI, I1IAU4_BRADI, I1IIS4_BRADI, I1IR95_BRADI
Ethylene insensitive 3, and Ethylene-insensitive protein 2: C3SAA8_BRADI, I1H5Z2_BRADI, I1HYG9_BRADI, I1I8G1_BRADI, I1IIS4_BRADI, I1IR95_BRADI
Glucuronosyltransferase activity, and Cellulose biosynthesis: LOC100840450, LOC100837994, LOC100835417, LOC100846502, I1GQU3_BRADI, I1H4K2_BRADI, I1H8X7_BRADI, I1HB18_BRADI, I1I4K0_BRADI, I1IQ78_BRADI, I1J2P9_BRADI
Mostly uncharacterized, incl. Organellar large ribosomal subunit, and GDP-D-glucose phosphorylase activity: LOC106866894, A0A0Q3FTV7, LOC100840582, LOC100826749, I1GKR4_BRADI, I1GPD6_BRADI, I1GRD6_BRADI, I1GSK1_BRADI, I1GUE9_BRADI, I1H166_BRADI, I1H6X5_BRADI, I1HET5_BRADI, I1HMC8_BRADI, I1HMM0_BRADI, I1HSJ5_BRADI, I1HU82_BRADI, I1HZK0_BRADI, I1I4M2_BRADI, I1I608_BRADI, I1I6K2_BRADI, I1I9Q3_BRADI, I1IIG5_BRADI, I1IIG8_BRADI, I1INT3_BRADI, I1IS36_BRADI, I1IUF8_BRADI, I1IWG2_BRADI
Cellulose biosynthesis, and COBRA, plant: LOC100837994, I1H4K2_BRADI, I1HB18_BRADI, I1I4K0_BRADI, I1IQ78_BRADI
Respiratory chain complex II, and Nucleoporin Nup186/Nup192/Nup205: LOC100822798, A0A2K2DVD7, I1H1A5_BRADI, I1H3S2_BRADI, I1HJC8_BRADI, I1HK36_BRADI, I1HV03_BRADI, I1I0F9_BRADI, I1I8F2_BRADI, I1IPV6_BRADI, I1IR19_BRADI, I1IR20_BRADI, I1IXM2_BRADI, I1J010_BRADI
Nucleoporin Nup186/Nup192/Nup205, and Cellulose synthase: LOC100822798, A0A2K2DVD7, I1HJC8_BRADI, I1I8F2_BRADI, I1IR19_BRADI, I1IR20_BRADI
Succinate dehydrogenase subunit 5, mitochondrial, and Succinate dehydrogenase subunit 7, mitochondrial: I1H1A5_BRADI, I1I0F9_BRADI, I1IPV6_BRADI, I1IXM2_BRADI, I1J010_BRADI
Mostly uncharacterized, incl. Organellar large ribosomal subunit, and Ribosomal protein L24: A0A0Q3FTV7, LOC100840582, LOC100826749, I1GKR4_BRADI, I1GRD6_BRADI, I1GSK1_BRADI, I1H166_BRADI, I1H6X5_BRADI, I1HET5_BRADI, I1HMC8_BRADI, I1HMM0_BRADI, I1HSJ5_BRADI, I1HU82_BRADI, I1HZK0_BRADI, I1I4M2_BRADI, I1I608_BRADI, I1I6K2_BRADI, I1IIG8_BRADI, I1INT3_BRADI, I1IS36_BRADI, I1IUF8_BRADI, I1IWG2_BRADI
Mixed, incl. Negative regulation of response to water deprivation, and Glycosyltransferase family 43: LOC100842146, A0A2K2DK19, I1H073_BRADI, I1H4I9_BRADI, I1H5D3_BRADI, I1H743_BRADI, I1HBI3_BRADI, I1HD19_BRADI, I1HDM9_BRADI, I1HGI4_BRADI, I1HQB9_BRADI, I1ISR4_BRADI
Mixed, incl. SH3 domain, and cAMP binding: I1H073_BRADI, I1H743_BRADI, I1HD19_BRADI, I1HDM9_BRADI, I1HGI4_BRADI
Negative regulation of response to water deprivation, and BPM, C-terminal: LOC100842146, A0A2K2DK19, I1H4I9_BRADI, I1H5D3_BRADI, I1HBI3_BRADI
Mixed, incl. AT-hook motif nuclear-localized protein, and Basic leucine zipper 8/43: LOC100833756, LOC100827363, LOC100824915, LOC100842344, A0A2K2DT97, I1GUY3_BRADI, I1GZP0_BRADI, I1HAS8_BRADI, I1HP32_BRADI, I1HWQ3_BRADI, I1I0C6_BRADI, I1I8I4_BRADI, I1ILV6_BRADI, I1IPA2_BRADI, I1IQZ9_BRADI, I1IRA9_BRADI
Mixed, incl. Organellar large ribosomal subunit, and Ribosomal protein L24: A0A0Q3FTV7, I1GKR4_BRADI, I1GSK1_BRADI, I1H166_BRADI, I1HMC8_BRADI, I1HMM0_BRADI, I1HSJ5_BRADI, I1HU82_BRADI, I1HZK0_BRADI, I1I4M2_BRADI, I1I608_BRADI, I1I6K2_BRADI, I1IIG8_BRADI, I1INT3_BRADI, I1IS36_BRADI, I1IUF8_BRADI, I1IWG2_BRADI
Basic leucine zipper 8/43, and AT-hook motif nuclear-localized protein: LOC100833756, I1GZP0_BRADI, I1HWQ3_BRADI, I1ILV6_BRADI, I1IQZ9_BRADI
Mixed, incl. AT-hook motif nuclear-localized protein, and TPX2: LOC100824915, LOC100842344, A0A2K2DT97, I1GUY3_BRADI, I1I0C6_BRADI, I1I8I4_BRADI, I1IPA2_BRADI
Mostly uncharacterized, incl. 30S ribosomal protein, and Regulation of starch biosynthetic process: I1GKR4_BRADI, I1GSK1_BRADI, I1H166_BRADI, I1HMC8_BRADI, I1HMM0_BRADI, I1HSJ5_BRADI, I1HU82_BRADI, I1HZK0_BRADI, I1I608_BRADI, I1IIG8_BRADI, I1IS36_BRADI, I1IUF8_BRADI
Mixed, incl. PPR repeat: I1GSK1_BRADI, I1H166_BRADI, I1HMM0_BRADI, I1HU82_BRADI, I1IIG8_BRADI, I1IUF8_BRADI
Mixed, incl. Homeobox-leucine zipper protein GLABRA2/ANL2/PDF2/ATML1-like, and Non-membrane spanning protein tyrosine kinase activity: A0A0Q3EXM0, A0A0Q3F5R8, LOC100839311, A0A0Q3FB29, A0A0Q3FMH2, LOC100823567, A0A0Q3GNH5, A0A0Q3GYN7, A0A0Q3H2M2, A0A0Q3HK89, LOC100838099, LOC112272424, A0A0Q3IBF5, LOC100844112, LOC100830297, A0A0Q3KV81, A0A0Q3P219, LOC104581552, LOC100826387, A0A2K2CWR1, LOC100823577, A0A2K2DK46, A0A2K2DPM3, LOC100837352, I1GQ54_BRADI, I1GUP1_BRADI, I1H260_BRADI, I1H456_BRADI, I1H4T9_BRADI, I1H575_BRADI, I1HBV4_BRADI, I1HDU1_BRADI, I1HFV1_BRADI, I1HIG9_BRADI, I1HNN2_BRADI, I1HSB7_BRADI, I1HTP9_BRADI, I1HVC6_BRADI, I1HWJ9_BRADI, I1HZ63_BRADI, I1I0T1_BRADI, I1I0U1_BRADI, I1I6Z4_BRADI, I1IBF3_BRADI, I1ICJ2_BRADI, I1ICJ5_BRADI, I1IEQ3_BRADI, I1IGP5_BRADI, I1IHM2_BRADI, I1IHY2_BRADI, I1IQB7_BRADI, I1IQJ6_BRADI, I1IQX2_BRADI, I1IS18_BRADI, I1IY86_BRADI, I1IZR5_BRADI, I1J240_BRADI
Mixed, incl. Homeobox-leucine zipper protein GLABRA2/ANL2/PDF2/ATML1-like, and Non-membrane spanning protein tyrosine kinase activity: A0A0Q3EXM0, A0A0Q3F5R8, LOC100839311, A0A0Q3FB29, A0A0Q3FMH2, LOC100823567, A0A0Q3GNH5, A0A0Q3GYN7, A0A0Q3H2M2, A0A0Q3HK89, LOC100838099, LOC112272424, A0A0Q3IBF5, LOC100844112, A0A0Q3KV81, A0A0Q3P219, LOC104581552, LOC100826387, A0A2K2CWR1, LOC100823577, A0A2K2DK46, A0A2K2DPM3, I1GQ54_BRADI, I1H260_BRADI, I1H456_BRADI, I1H4T9_BRADI, I1H575_BRADI, I1HBV4_BRADI, I1HDU1_BRADI, I1HIG9_BRADI, I1HNN2_BRADI, I1HSB7_BRADI, I1HTP9_BRADI, I1HVC6_BRADI, I1HWJ9_BRADI, I1HZ63_BRADI, I1I0T1_BRADI, I1I0U1_BRADI, I1I6Z4_BRADI, I1IBF3_BRADI, I1ICJ2_BRADI, I1ICJ5_BRADI, I1IEQ3_BRADI, I1IHM2_BRADI, I1IHY2_BRADI, I1IQB7_BRADI, I1IQJ6_BRADI, I1IQX2_BRADI, I1IS18_BRADI, I1IY86_BRADI, I1J240_BRADI
Mixed, incl. Homeobox-leucine zipper protein GLABRA2/ANL2/PDF2/ATML1-like, and Non-membrane spanning protein tyrosine kinase activity: A0A0Q3EXM0, A0A0Q3F5R8, LOC100839311, A0A0Q3FB29, LOC100823567, A0A0Q3GNH5, A0A0Q3GYN7, A0A0Q3H2M2, A0A0Q3HK89, LOC100838099, LOC112272424, A0A0Q3IBF5, LOC100844112, A0A0Q3KV81, A0A0Q3P219, LOC104581552, A0A2K2CWR1, LOC100823577, A0A2K2DK46, A0A2K2DPM3, I1GQ54_BRADI, I1H456_BRADI, I1H4T9_BRADI, I1H575_BRADI, I1HBV4_BRADI, I1HDU1_BRADI, I1HIG9_BRADI, I1HNN2_BRADI, I1HSB7_BRADI, I1HTP9_BRADI, I1HVC6_BRADI, I1HWJ9_BRADI, I1HZ63_BRADI, I1I0T1_BRADI, I1I0U1_BRADI, I1I6Z4_BRADI, I1IBF3_BRADI, I1ICJ5_BRADI, I1IHM2_BRADI, I1IHY2_BRADI, I1IQB7_BRADI, I1IQJ6_BRADI, I1IQX2_BRADI, I1IS18_BRADI, I1IY86_BRADI, I1J240_BRADI
Mixed, incl. Non-membrane spanning protein tyrosine kinase activity, and Homeobox-leucine zipper protein GLABRA2/ANL2/PDF2/ATML1-like: A0A0Q3EXM0, A0A0Q3F5R8, LOC100839311, A0A0Q3FB29, LOC100823567, A0A0Q3GNH5, A0A0Q3GYN7, A0A0Q3H2M2, A0A0Q3HK89, LOC112272424, LOC100844112, A0A0Q3P219, LOC104581552, LOC100823577, A0A2K2DK46, A0A2K2DPM3, I1GQ54_BRADI, I1H456_BRADI, I1H4T9_BRADI, I1H575_BRADI, I1HDU1_BRADI, I1HIG9_BRADI, I1HNN2_BRADI, I1HSB7_BRADI, I1HTP9_BRADI, I1HVC6_BRADI, I1HWJ9_BRADI, I1HZ63_BRADI, I1I0U1_BRADI, I1I6Z4_BRADI, I1IBF3_BRADI, I1ICJ5_BRADI, I1IHM2_BRADI, I1IQB7_BRADI, I1IQJ6_BRADI, I1IQX2_BRADI, I1IS18_BRADI, I1IY86_BRADI, I1J240_BRADI
Mixed, incl. Homeobox-leucine zipper protein GLABRA2/ANL2/PDF2/ATML1-like, and Protein of unknown function DUF2985: A0A0Q3EXM0, A0A0Q3F5R8, LOC100839311, A0A0Q3FB29, LOC100823567, A0A0Q3GNH5, A0A0Q3H2M2, A0A0Q3HK89, LOC112272424, LOC100844112, A0A0Q3P219, LOC104581552, LOC100823577, A0A2K2DK46, A0A2K2DPM3, I1GQ54_BRADI, I1H456_BRADI, I1H4T9_BRADI, I1H575_BRADI, I1HIG9_BRADI, I1HNN2_BRADI, I1HSB7_BRADI, I1HTP9_BRADI, I1HVC6_BRADI, I1HWJ9_BRADI, I1HZ63_BRADI, I1I0U1_BRADI, I1I6Z4_BRADI, I1ICJ5_BRADI, I1IQB7_BRADI, I1IQJ6_BRADI, I1IS18_BRADI, I1IY86_BRADI, I1J240_BRADI
Mixed, incl. Protein of unknown function DUF2985, and Homeobox-leucine zipper protein GLABRA2/ANL2/PDF2/ATML1-like: A0A0Q3EXM0, A0A0Q3F5R8, LOC100839311, A0A0Q3FB29, LOC100823567, A0A0Q3GNH5, A0A0Q3H2M2, A0A0Q3HK89, LOC112272424, LOC100844112, A0A0Q3P219, LOC104581552, LOC100823577, A0A2K2DK46, A0A2K2DPM3, I1GQ54_BRADI, I1H456_BRADI, I1H4T9_BRADI, I1HIG9_BRADI, I1HNN2_BRADI, I1HSB7_BRADI, I1HTP9_BRADI, I1HWJ9_BRADI, I1I0U1_BRADI, I1I6Z4_BRADI, I1IQB7_BRADI, I1IQJ6_BRADI, I1IS18_BRADI, I1J240_BRADI
Mixed, incl. Sesquiterpene biosynthetic process, and Homeobox-leucine zipper protein GLABRA2/ANL2/PDF2/ATML1-like: A0A0Q3EXM0, A0A0Q3F5R8, LOC100839311, A0A0Q3FB29, LOC100823567, A0A0Q3H2M2, A0A0Q3HK89, LOC100844112, A0A0Q3P219, LOC104581552, A0A2K2DK46, A0A2K2DPM3, I1GQ54_BRADI, I1H456_BRADI, I1H4T9_BRADI, I1HIG9_BRADI, I1HNN2_BRADI, I1HSB7_BRADI, I1HTP9_BRADI, I1HWJ9_BRADI, I1I0U1_BRADI, I1IQJ6_BRADI, I1IS18_BRADI, I1J240_BRADI
